Pathway: Monobactam biosynthesis - Vagococcus hydrophili
KEGG pathway vhy00261
Organism: Vagococcus hydrophili (Prokaryotes > Bacteria > Bacilli > Vagococcus)
Projected from a reference pathway through KEGG orthologs, so not all of it need apply to this organism.
Class: Metabolism > Biosynthesis of other secondary metabolites

## Reactions
- L-Aspartate => 4-Phospho-L-aspartate. ATP + L-Aspartate <=> ADP + 4-Phospho-L-aspartate (R00480, EC 2.7.2.4). Catalysed by aspartate kinase: G7082_02455.

## Other genes on the map
- G7082_03470: aspartate-semialdehyde dehydrogenase [K00133; EC 1.2.1.11]
